Organism: Beta vulgaris subsp. vulgaris
Source: SugarbeetCyc enzyme list, placed on PMN pathways by enzyme name (computationally predicted pathway/genome database)

Reaction steps:
1. an acyl-CoA + sn-glycerol 3-phosphate => a 2-lysophosphatidate + coenzyme A (EC 2.3.1.15)
   enzyme: acyl-CoA:sn-glycerol-3-phosphate 1-O-acyltransferase, encoded by BV9_205920_AXSS, BV9_208940_MPGJ, BV9_212830_SPCY, BV4_080160_JUCW, BV2_025190_FDDJ, BV5_101380_ANSK, BV5_107070_EOCX, BV3_049570_JOFU, BV3_049580_FSKF, BV3_056060_YKNM, BV3_056070_PUAG, BV5_122190_AHHN, BV6_130500_CMUG
2. an acyl-CoA + a 2-lysophosphatidate => a phosphatidate + coenzyme A (EC 2.3.1.51)
   enzyme: acyl-CoA:1-acyl-sn-glycerol-3-phosphate 2-O-acyltransferase, encoded by BV4_072510_YTTA, BV1_004940_WTWS, BV9_217890_UGGP, BV4_088260_QKYR, BV_029060_YCFC, BV3_056610_HGHS, BV_032890_NUKQ, BV3_061220_HNKE
3. H2O + a phosphatidate => phosphate + a 1,2-diacyl-sn-glycerol (EC 3.1.3.4)
   enzyme: phosphatidate phosphatase, encoded by BV7_162520_MFXZ, BV7_179770_ZNWF, BV4_080520_ASFA, BV1_022670_UIJS, BV5_097790_HGMW, BV3_068630_CNAX, BV6_129190_JQGO, BV6_143230_KSZC, BV6_143240_DIRY
   follows step 4
4. CTP + a 1,2-diacyl-sn-glycerol => CDP + a phosphatidate + H+ (EC 2.7.1.174)
   no enzyme is linked to this step in the database
5. 2 1,2-diacyl-sn-glycerol <=> a triacyl-sn-glycerol + a 2-acylglycerol (EC 2.3.1)
   no enzyme is linked to this step in the database
   follows step 3
6. a phosphatidylcholine + a 1,2-diacyl-sn-glycerol => a triacyl-sn-glycerol + a 2-lysophosphatidylcholine (EC 2.3.1.158)
   enzyme: Phospholipid:diacylglycerol acyltransferase, encoded by BV7_165480_PRJG, BV7_170180_FIDN, BV_002140_GWIP
   follows step 3
7. a 1,2-diacyl-sn-glycerol + an acyl-CoA => a triacyl-sn-glycerol + coenzyme A (EC 2.3.1.20)
   enzyme: acyl-CoA:diacylglycerol acyltransferase, encoded by BV8_198950_ZGPI, BV8_199240_FHYA, BV9_205030_QKMX, BV9_211040_KCOS, BV1_003070_PTOI, BV1_003080_PQKD, BV4_082620_NWJF, BV4_082640_UAGY, BV9_216230_HPOW, BV9_216240_KKQG, BV9_217830_ZKIA, BV9_217840_HTTJ, BV9_217860_DFDU, BV9_224360_DPWG, BV9_224370_DDDN, BV9_224550_DUST, BV9_224560_XCPF, BV_016330_RQQP, BV5_109350_FHTW, BV_019790_REPP, BV3_052050_GEMD, BV3_056360_JTXY, BV3_056370_GGTX, BV_031560_TRKG, BV3_070210_HCWG, BV6_130840_ZCSG, BV6_139610_SRWF
   follows step 3

Genes (60): BV9_205920_AXSS, BV9_208940_MPGJ, BV9_212830_SPCY, BV4_080160_JUCW, BV2_025190_FDDJ, BV5_101380_ANSK, BV5_107070_EOCX, BV3_049570_JOFU, BV3_049580_FSKF, BV3_056060_YKNM, BV3_056070_PUAG, BV5_122190_AHHN, BV6_130500_CMUG, BV4_072510_YTTA, BV1_004940_WTWS, BV9_217890_UGGP, BV4_088260_QKYR, BV_029060_YCFC, BV3_056610_HGHS, BV_032890_NUKQ, BV3_061220_HNKE, BV7_162520_MFXZ, BV7_179770_ZNWF, BV4_080520_ASFA, BV1_022670_UIJS, BV5_097790_HGMW, BV3_068630_CNAX, BV6_129190_JQGO, BV6_143230_KSZC, BV6_143240_DIRY, BV7_165480_PRJG, BV7_170180_FIDN, BV_002140_GWIP, BV8_198950_ZGPI, BV8_199240_FHYA, BV9_205030_QKMX, BV9_211040_KCOS, BV1_003070_PTOI, BV1_003080_PQKD, BV4_082620_NWJF, BV4_082640_UAGY, BV9_216230_HPOW, BV9_216240_KKQG, BV9_217830_ZKIA, BV9_217840_HTTJ, BV9_217860_DFDU, BV9_224360_DPWG, BV9_224370_DDDN, BV9_224550_DUST, BV9_224560_XCPF, BV_016330_RQQP, BV5_109350_FHTW, BV_019790_REPP, BV3_052050_GEMD, BV3_056360_JTXY, BV3_056370_GGTX, BV_031560_TRKG, BV3_070210_HCWG, BV6_130840_ZCSG, BV6_139610_SRWF

This is the pathway diacylglycerol and triacylglycerol biosynthesis

Identifier: TRIGLSYN-PWY
Synonyms: triglyceride biosynthesis; Kennedy pathway; TAG biosynthesis
Pathway class: Fatty Acid and Lipid Biosynthesis
Linked pathways: a triacyl-sn-glycerol -> triacylglycerol degradation
Evidence in the reference record: experimental
References: PMID 22910056, 16135509, 2542283, 19150427

Summary (from the reference record of this pathway):
Triacylglycerol (TAG) is the major lipid reserve in plants and animals. The assembly of TAG occurs in the endoplasmic reticulum (ER). Four consecutive reactions are catalyzed by ER membrane bound enzymes. The two intermediates, phosphatidate and 1,2-diacylglycerol, are also substrates for the synthesis of membrane lipids glycosylglycerides and phosphoglycerides. Thus, the last step in the pathway, catalyzed by diacylglycerol acyltransferase, is the only dedicated step in triacylglycerol synthesis. The traditional Kennedy pathway does not include the reaction (EC 2.3.1.158, phospholipid:diacylglycerol acyltransferase, PDAT) where phospholipid is utilized as the acyl donor in TAG formation. The role of the PDAT route in TAG biosynthesis was clearly shown in yeast[PMID 10829075]. PDAT activity in plants was demonstrated in a few oil seed plants including caster bean[PMID 10829075]. The caster bean seeds have a high content of ricinoleat in the seed oil. Ricinoleat and other unusual fatty acids are modified from acyl groups linked to phospholipids, and transferred to TAG afterwards. PDAT was proposed playing an important role in the last step. However, the contribution of PDAT to TAG biosynthesis in other plants is not clear. Overexpressing or knockout of the Arabidopsis PDAT had no effect on TAG biosynthesis[PMID 15247387, 15907694]. The constitution of different species of saturated and unsaturated fatty acids at the sn-1, sn-2, and sn-3 positions of the glycerol backbone varies among different plants, and is determined by substrate specificities of the three acyltransferases involved in this pathway. The composition of distinct fatty acids in TAG determines the quality and property of lipids of different plants, and also contributes to cold temperature sensitivity of different plants.
